Pathway: Teichoic acid biosynthesis - Lactobacillus helveticus CNRZ32
KEGG pathway lhv00552
Organism: Lactobacillus helveticus CNRZ32 (Prokaryotes > Bacteria > Bacilli > Lactobacillus)
Derived from the reference map by orthology, which does not show that the pathway is active here.
Class: Metabolism > Glycan biosynthesis and metabolism

[Reactions]
- CDP-choline + (FucNAc4N)1 (GalNAc)2 (Glc)1 (Rib-ol)1 (P)1 (PP-Und)1 => (Cho)1 (FucNAc4N)1 (GalNAc)2 (Glc)1 (Rib-ol)1 (P)2 (PP-Und)1. CDP-choline + G13199 <=> CMP + G13200 (R12821, EC 2.7.8.-). Catalysed by lipopolysaccharide cholinephosphotransferase: lhe_0413.
- di-trans,poly-cis-Undecaprenyl diphosphate => di-trans,poly-cis-Undecaprenyl phosphate. di-trans,poly-cis-Undecaprenyl diphosphate + H2O <=> di-trans,poly-cis-Undecaprenyl phosphate + Orthophosphate (R05627, EC 3.6.1.27). Catalysed by undecaprenyl-diphosphatase: lhe_1589.
- D-Alanine + (DAG)1 (Glc)2 (GlcNAc)1 (Gro)2 (*)1 (P)2 => (Ala)1 (DAG)1 (Glc)2 (GlcNAc)1 (Gro)2 (*)1 (P)2. ATP + D-Alanine + G13185 <=> AMP + Diphosphate + G13186 (R12812, EC 6.1.1.13). Catalysed by D-alanine--poly(phosphoribitol) ligase subunit 1: lhe_0200; membrane protein involved in D-alanine export: dltB (lhe_0201); D-alanine transfer protein: dltD (lhe_0203); D-alanine--poly(phosphoribitol) ligase subunit 2: lhe_0202.
- D-Alanine + (DAG)1 (Gal)2 (Glc)1 (Gro)2 (*)1 (P)2 => (Ala)1 (DAG)1 (Gal)2 (Glc)1 (Gro)2 (*)1 (P)2. ATP + D-Alanine + G13192 <=> AMP + Diphosphate + G13193 (R12904, EC 6.1.1.13). Catalysed by D-alanine--poly(phosphoribitol) ligase subunit 1: lhe_0200; membrane protein involved in D-alanine export: dltB; D-alanine transfer protein: dltD; D-alanine--poly(phosphoribitol) ligase subunit 2: lhe_0202.
- UDP-N-acetyl-D-glucosamine + di-trans,poly-cis-Undecaprenyl phosphate => N-Acetyl-alpha-D-glucosaminyl-diphospho-ditrans,octacis-undecaprenol. UDP-N-acetyl-D-glucosamine + di-trans,poly-cis-Undecaprenyl phosphate <=> N-Acetyl-alpha-D-glucosaminyl-diphospho-ditrans,octacis-undecaprenol + UMP (R12859, EC 2.7.8.33). Catalysed by UDP-GlcNAc:undecaprenyl-phosphate/decaprenyl-phosphate GlcNAc-1-phosphate transferase: lhe_0682.
- N-Acetyl-alpha-D-glucosaminyl-diphospho-ditrans,octacis-undecaprenol + UDP-N-acetyl-D-mannosamine => N-Acetyl-beta-D-mannosaminyl-(1->4)-N-acetyl-alpha-D-glucosaminyl-diphospho-ditrans,octacis-undecaprenol. UDP-N-acetyl-D-mannosamine + N-Acetyl-alpha-D-glucosaminyl-diphospho-ditrans,octacis-undecaprenol <=> N-Acetyl-beta-D-mannosaminyl-(1->4)-N-acetyl-alpha-D-glucosaminyl-diphospho-ditrans,octacis-undecaprenol + UDP (R06129, EC 2.4.1.187). Catalysed by N-acetylglucosaminyldiphosphoundecaprenol N-acetyl-beta-D-mannosaminyltransferase: lhe_0535.
- CDP-glycerol + 4-O-[(2R)-1-Glycerophospho]-N-acetyl-beta-D-mannosaminyl-(1->4)-N-acetyl-alpha-D-glucosaminyl-diphospho-ditrans,octacis-undecaprenol => PolyGroP-WTA. n CDP-glycerol + 4-O-[(2R)-1-Glycerophospho]-N-acetyl-beta-D-mannosaminyl-(1->4)-N-acetyl-alpha-D-glucosaminyl-diphospho-ditrans,octacis-undecaprenol <=> n CMP + PolyGroP-WTA (R12861, EC 2.7.8.12). Catalysed by CDP-glycerol glycerophosphotransferase: lhe_0540.
- D-Alanine + alpha-Glycosylated WTA => (Ala)1 (Glc)1 (GlcNAc)1 (Gro)2 (ManNAc)1 (*)1 (P)2 (PP-Und)1. ATP + D-Alanine + alpha-Glycosylated WTA <=> AMP + Diphosphate + G13180 (R12863, EC 6.1.1.13). Catalysed by D-alanine--poly(phosphoribitol) ligase subunit 1: lhe_0200; membrane protein involved in D-alanine export: dltB; D-alanine transfer protein: dltD; D-alanine--poly(phosphoribitol) ligase subunit 2: lhe_0202.
- D-Alanine + beta-Glycosylated WTA => (Ala)1 (Glc)1 (GlcNAc)1 (Gro)1 (ManNAc)1 (Rib-ol)2 (*)1 (P)3 (PP-Und)1. ATP + D-Alanine + beta-Glycosylated WTA <=> AMP + Diphosphate + G13171 (R12867, EC 6.1.1.13). Catalysed by D-alanine--poly(phosphoribitol) ligase subunit 1: lhe_0200; membrane protein involved in D-alanine export: dltB; D-alanine transfer protein: dltD; D-alanine--poly(phosphoribitol) ligase subunit 2: lhe_0202.
- D-Alanine + alpha-O-GlcNAcylated WTA => (Ala)1 (GlcNAc)2 (Gro)2 (ManNAc)1 (Rib-ol)1 (*)1 (P)3 (PP-Und)1. ATP + D-Alanine + alpha-O-GlcNAcylated WTA <=> AMP + Diphosphate + G13175 (R12871, EC 6.1.1.13). Catalysed by D-alanine--poly(phosphoribitol) ligase subunit 1: lhe_0200; membrane protein involved in D-alanine export: dltB; D-alanine transfer protein: dltD; D-alanine--poly(phosphoribitol) ligase subunit 2: lhe_0202.
- D-Alanine + beta-O-GlcNAcylated WTA => (Ala)1 (GlcNAc)2 (Gro)2 (ManNAc)1 (Rib-ol)1 (*)1 (P)3 (PP-Und)1. ATP + D-Alanine + beta-O-GlcNAcylated WTA <=> AMP + Diphosphate + G13177 (R12873, EC 6.1.1.13). Catalysed by D-alanine--poly(phosphoribitol) ligase subunit 1: lhe_0200; membrane protein involved in D-alanine export: dltB; D-alanine transfer protein: dltD; D-alanine--poly(phosphoribitol) ligase subunit 2: lhe_0202.
- D-Alanine + (GlcNAc)2 (Gro)2 (ManNAc)1 (Rib-ol)1 (*)1 (P)3 (PP-Und)1 => (Ala)1 (GlcNAc)2 (Gro)2 (ManNAc)1 (Rib-ol)1 (*)1 (P)3 (PP-Und)1. ATP + D-Alanine + G13178 <=> AMP + Diphosphate + G13179 (R12875, EC 6.1.1.13). Catalysed by D-alanine--poly(phosphoribitol) ligase subunit 1: lhe_0200; membrane protein involved in D-alanine export: dltB; D-alanine transfer protein: dltD; D-alanine--poly(phosphoribitol) ligase subunit 2: lhe_0202.
- Phosphatidylglycerol + Glc2-DAG => GroP-Glc2DAG. Phosphatidylglycerol + Glc2-DAG <=> 1,2-Diacyl-sn-glycerol + GroP-Glc2DAG (R12900, EC 2.7.8.20). Catalysed by lipoteichoic acid synthase: lhe_0753, lhe_1606.
- Phosphatidylglycerol + GroP-Glc2DAG => Polyglycerolphosphate lipoteichoic acid. n Phosphatidylglycerol + GroP-Glc2DAG <=> n 1,2-Diacyl-sn-glycerol + Polyglycerolphosphate lipoteichoic acid (R12901). Catalysed by lipoteichoic acid synthase: lhe_0753, lhe_1606.
- UDP-D-glucose + 1,2-Diacyl-sn-glycerol => alpha-Glc-DAG. UDP-D-glucose + 1,2-Diacyl-sn-glycerol <=> UDP + alpha-Glc-DAG (R12902, EC 2.4.1.337). Catalysed by 1,2-diacylglycerol 3-alpha-glucosyltransferase: lhe_1609.
- UDP-D-galactose + alpha-Glc-DAG => GalGlc-DAG. UDP-D-galactose + alpha-Glc-DAG <=> UDP + GalGlc-DAG (R12903, EC 2.4.1.-). Catalysed by 1,2-diacylglycerol-3-alpha-glucose alpha-1,2-galactosyltransferase: lhe_1608.
- Phosphatidylglycerol + GroP-Gal-Glc-DAG => Polyglycerolphosphate lipoteichoic acid. n Phosphatidylglycerol + GroP-Gal-Glc-DAG <=> n 1,2-Diacyl-sn-glycerol + Polyglycerolphosphate lipoteichoic acid (R12813). Catalysed by lipoteichoic acid synthase: lhe_0753, lhe_1606.

[Other genes on the map]
- lhe_0382: putative transcription regulator [K01005; EC 2.7.8.-]
- wzg (lhe_0403): exopolysaccharide biosynthesis transcriptional regulator Wzg [K01005; EC 2.7.8.-]
